KBase model GCF_000695835.1: Oxidative Phosphorylation
Organism: Mycoplasmopsis californica
4 reactions and 2 genes.
The model file names no subsystems; reactions are grouped by the subsystem or pathway that their identifiers have in BiGG, VMH, KEGG or MetaCyc, so a group may be only a fragment of its pathway.

reaction | equation | compartment | EC | gene rule | PMID
lactate oxidation | L-Lactate + Ubiquinone-8 → Pyruvate + Ubiquinol-8 | cytosol | 1.1.2.3 | MCFN_RS01020 | -
NADH dehydrogenase (menaquinone-8 & 2 protons) | NADH [cytosol] + 3 H+ [cytosol] + Menaquinone 8 [cytosol] → NAD [cytosol] + 2 H+ [extracellular space] + Menaquinol 8 [cytosol] | several | 1.6.5.3 | MCFN_RS00865 | -
NADH dehydrogenase (demethylmenaquinone-8 & 2.8 protons) | NADH [cytosol] + 3.8 H+ [cytosol] + 2-Demethylmenaquinone 8 [cytosol] ⇌ NAD [cytosol] + 2.8 H+ [extracellular space] + 2-Demethylmenaquinol 8 [cytosol] | several | 1.6.5.3 | MCFN_RS00865 | -
L-Lactate dehydrogenase (menaquinone) | L-Lactate + Menaquinone 8 → Pyruvate + Menaquinol 8 | cytosol | 1.1.2.3 | MCFN_RS01020 | -

Genes: MCFN_RS01020, MCFN_RS00865